7,8-dihydroneopterin triphosphate biosynthesis in Micromonospora matsumotoense

Class: Cofactor biosynthesis. Proteins placed by automatic annotation (unreviewed entries).

Sub-pathway: 7,8-dihydroneopterin triphosphate from GTP
Step 1 of 1: GTP cyclohydrolase I (EC 3.5.4.16). Genes: folE (GA0070216_109150, A0A1C4ZF65)
  GTP + H2O = 7,8-dihydroneopterin 3'-triphosphate + formate + H(+) [RHEA:17473]
